Pathway: Carbon fixation in photosynthetic organisms - Mangrovimonas sp. YM274
KEGG pathway mang00710
Organism: Mangrovimonas sp. YM274 (Prokaryotes > Bacteria > Bacteroidota > Mangrovimonas)
Derived from the reference map by orthology, which does not show that the pathway is active here.
Class: Metabolism > Energy metabolism

## CAM (Crassulacean acid metabolism), dark (module M00168, complete in this genome)
1. Phosphoenolpyruvate + CO2 => Oxaloacetate. Orthophosphate + Oxaloacetate <=> H2O + Phosphoenolpyruvate + CO2 (R00345, EC 4.1.1.31). Catalysed by phosphoenolpyruvate carboxylase: RBH95_04005, RBH95_08005.
2. Oxaloacetate => (S)-Malate. (S)-Malate + NAD+ <=> Oxaloacetate + NADH + H+ (R00342, EC 1.1.1.37). Catalysed by malate dehydrogenase: mdh (RBH95_12420).

## CAM (Crassulacean acid metabolism), light (module M00169, complete in this genome)
1. (S)-Malate <=> Pyruvate + CO2. (S)-Malate + NADP+ <=> Pyruvate + CO2 + NADPH + H+ (R00216, EC 1.1.1.40). Catalysed by malate dehydrogenase (oxaloacetate-decarboxylating)(NADP+): RBH95_03275.
2. Pyruvate => Phosphoenolpyruvate. ATP + Pyruvate + Orthophosphate <=> AMP + Phosphoenolpyruvate + Diphosphate (R00206, EC 2.7.9.1). Catalysed by pyruvate, orthophosphate dikinase: ppdK (RBH95_06130).

## Reductive pentose phosphate cycle (Calvin cycle) (module M00165, partly present)
1. CO2 + D-Ribulose 1,5-bisphosphate => 3-Phospho-D-glycerate. Reaction R00024. No gene is listed for this step.
2. 3-Phospho-D-glycerate => 3-Phospho-D-glyceroyl phosphate. ATP + 3-Phospho-D-glycerate <=> ADP + 3-Phospho-D-glyceroyl phosphate (R01512, EC 2.7.2.3). Catalysed by phosphoglycerate kinase: RBH95_00925.
3. 3-Phospho-D-glyceroyl phosphate => D-Glyceraldehyde 3-phosphate. D-Glyceraldehyde 3-phosphate + Orthophosphate + NAD+ <=> 3-Phospho-D-glyceroyl phosphate + NADH + H+ (R01061, EC 1.2.1.12). Catalysed by glyceraldehyde 3-phosphate dehydrogenase (phosphorylating): gap (RBH95_09565), RBH95_10815, gap (RBH95_14545).
4. D-Glyceraldehyde 3-phosphate <=> Glycerone phosphate (R01015, EC 5.3.1.1). Catalysed by triosephosphate isomerase (TIM): tpiA (RBH95_07465).
5. D-Glyceraldehyde 3-phosphate + Glycerone phosphate => D-Fructose 1,6-bisphosphate. D-Fructose 1,6-bisphosphate <=> Glycerone phosphate + D-Glyceraldehyde 3-phosphate (R01068, EC 4.1.2.13). Catalysed by fructose-bisphosphate aldolase, class II: fbaA (RBH95_14850).
6. D-Fructose 1,6-bisphosphate => D-Fructose 6-phosphate. D-Fructose 1,6-bisphosphate + H2O <=> D-Fructose 6-phosphate + Orthophosphate (R00762, EC 3.1.3.11). Catalysed by fructose-1,6-bisphosphatase I: fbp (RBH95_16380).
7. D-Fructose 6-phosphate + D-Glyceraldehyde 3-phosphate <=> D-Erythrose 4-phosphate + D-Xylulose 5-phosphate (R01067, EC 2.2.1.1). Catalysed by transketolase: RBH95_11000, RBH95_11005.
8. D-Erythrose 4-phosphate + Glycerone phosphate => Sedoheptulose 1,7-bisphosphate. Sedoheptulose 1,7-bisphosphate <=> Glycerone phosphate + D-Erythrose 4-phosphate (R01829, EC 4.1.2.13). Catalysed by fructose-bisphosphate aldolase, class II: fbaA.
9. From the product of step 7: D-Erythrose 4-phosphate + D-Fructose 6-phosphate => Sedoheptulose 7-phosphate + D-Glyceraldehyde 3-phosphate. Sedoheptulose 7-phosphate + D-Glyceraldehyde 3-phosphate <=> D-Erythrose 4-phosphate + D-Fructose 6-phosphate (R08575, EC 2.2.1.2). Catalysed by transaldolase: fsa (RBH95_10470).
10. From the product of step 8: Sedoheptulose 1,7-bisphosphate => Sedoheptulose 7-phosphate. Reaction R01845. No gene is listed for this step.
11. Sedoheptulose 7-phosphate + D-Glyceraldehyde 3-phosphate <=> D-Ribose 5-phosphate + D-Xylulose 5-phosphate (R01641, EC 2.2.1.1). Catalysed by transketolase: RBH95_11000, RBH95_11005.
12. D-Ribose 5-phosphate <=> D-Ribulose 5-phosphate (R01056, EC 5.3.1.6). Catalysed by ribose 5-phosphate isomerase B: rpiB (RBH95_01030).
13. From the product of step 11: D-Xylulose 5-phosphate => D-Ribulose 5-phosphate. D-Ribulose 5-phosphate <=> D-Xylulose 5-phosphate (R01529, EC 5.1.3.1). Catalysed by ribulose-phosphate 3-epimerase: rpe (RBH95_14930).
14. D-Ribulose 5-phosphate => D-Ribulose 1,5-bisphosphate. Reaction R01523. No gene is listed for this step.

## Further reactions
- Oxaloacetate => Phosphoenolpyruvate. ATP + Oxaloacetate <=> ADP + Phosphoenolpyruvate + CO2 (R00341, EC 4.1.1.49). Catalysed by phosphoenolpyruvate carboxykinase (ATP): pckA (RBH95_02885), pckA (RBH95_12105).

## Compounds on the reference map, across all species
H2O; CO2; Pyruvate; Oxaloacetate; L-Alanine; L-Aspartate; Phosphoenolpyruvate; D-Fructose 6-phosphate; Glycerone phosphate; D-Ribose 5-phosphate; D-Glyceraldehyde 3-phosphate; (S)-Malate; 3-Phospho-D-glycerate; D-Ribulose 5-phosphate; D-Xylulose 5-phosphate; 3-Phospho-D-glyceroyl phosphate; D-Erythrose 4-phosphate; D-Fructose 1,6-bisphosphate; Sedoheptulose 1,7-bisphosphate; D-Ribulose 1,5-bisphosphate; Sedoheptulose 7-phosphate

## Modules complete in this genome
- CAM (Crassulacean acid metabolism), dark (M00168)
- CAM (Crassulacean acid metabolism), light (M00169)

## Related pathways
- Glycolysis / Gluconeogenesis; Phenylalanine, tyrosine and tryptophan biosynthesis; Glyoxylate and dicarboxylate metabolism; Other carbon fixation pathways
